Ubiquinone biosynthesis in Orrella dioscoreae

Class: Cofactor biosynthesis. Proteins placed by automatic annotation (unreviewed entries).

Member: chorismate lyase (EC 4.1.3.40). Genes: ubiC (ODI_R2097, A0A1C3JZK4)
  chorismate = 4-hydroxybenzoate + pyruvate [RHEA:16505]
Member: 4-hydroxybenzoate polyprenyltransferase (EC 2.5.1.39). Genes: ubiA (ODI_R2385, A0A1C3JYD1)
  all-trans-octaprenyl diphosphate + 4-hydroxybenzoate = 4-hydroxy-3-(all-trans-octaprenyl)benzoate + diphosphate [RHEA:27782]
Member: 2-methoxy-6-polyprenyl-1,4-benzoquinol methylase (EC 2.1.1.201); demethylmenaquinone methyltransferase (EC 2.1.1.163). Genes: ubiE (ODI_R0558, A0A1C3K519)
  a 2-methoxy-6-(all-trans-polyprenyl)benzene-1,4-diol + S-adenosyl-L-methionine = a 5-methoxy-2-methyl-3-(all-trans-polyprenyl)benzene-1,4-diol + S-adenosyl-L-homocysteine + H(+) [RHEA:28286]
  a 2-demethylmenaquinol + S-adenosyl-L-methionine = a menaquinol + S-adenosyl-L-homocysteine + H(+) [RHEA:42640]
Member: 4-hydroxy-3-polyprenylbenzoate decarboxylase (EC 4.1.1.98). Genes: ubiD (ODI_R3321, A0A1C3K412)
  a 4-hydroxy-3-(all-trans-polyprenyl)benzoate + H(+) = a 2-(all-trans-polyprenyl)phenol + CO2 [RHEA:41680]
Member: 3-demethylubiquinol 3-O-methyltransferase (EC 2.1.1.64); 2-polyprenyl-6-hydroxyphenol methylase (EC 2.1.1.222). Genes: ubiG (ODI_R1515, A0A1C3K8F4)
  a 3-demethylubiquinol + S-adenosyl-L-methionine = a ubiquinol + S-adenosyl-L-homocysteine + H(+) [RHEA:44380]
  a 3-(all-trans-polyprenyl)benzene-1,2-diol + S-adenosyl-L-methionine = a 2-methoxy-6-(all-trans-polyprenyl)phenol + S-adenosyl-L-homocysteine + H(+) [RHEA:31411]
Member: 3-demethoxyubiquinol 3-hydroxylase (EC 1.14.99.60). Genes: coq7 (ODI_R3772, A0A1C3K2Z3)
  a 5-methoxy-2-methyl-3-(all-trans-polyprenyl)benzene-1,4-diol + AH2 + O2 = a 3-demethylubiquinol + A + H2O [RHEA:50908]
Other members. Genes: ubiU (ODI_R2382, A0A1C3JYB3), ubiV (ODI_R2381, A0A1C3JYM5), ODI_R1063 (A0A1C3K3V5), ubiJ (ODI_R0566, A0A1C3K503), ODI_R0567 (A0A1C3K529), ODI_R4223 (A0A1C3K652), ubiK (ODI_R2563, A0A1C3K6Z6)
